Phagosome - Zonotrichia leucophrys gambelii (white-crowned sparrow)
KEGG pathway zle04145
Organism: Zonotrichia leucophrys gambelii (white-crowned sparrow) (Eukaryotes > Animals > Birds > Passeriformes)
Genes are placed on KEGG's reference pathway by orthology. The organism may not use every step.
Only part of this genome's gene assignments is listed here.
Class: Cellular Processes > Transport and catabolism

Phagocytosis is the process of taking in relatively large particles by a cell, and is a central mechanism in the tissue remodeling, inflammation, and defense against infectious agents. A phagosome is formed when the specific receptors on the phagocyte surface recognize ligands on the particle surface. After formation, nascent phagosomes progressively acquire digestive characteristics. This maturation of phagosomes involves regulated interaction with the other membrane organelles, including recycling endosomes, late endosomes and lysosomes. The fusion of phagosomes and lysosomes releases toxic products that kill most bacteria and degrade them into fragments. However, some bacteria have strategies to escape the bactericidal mechanisms associated with phagocytosis and survive within host phagocytes.

Interactions and regulation (reference wiring, genes placed by orthology):
  Key: -> activation, -| inhibition, => induced expression, =| repressed expression, --- binding, -+- dissociation, ..> indirect effect, -/- lost interaction, ... state change.
  the complex of EEA1 + RAB5A/RAB5B/RAB5C --- PIK3C3
  the complex of DYNC1H1 group (DYNC1H1, DYNC2H1, DYNC1I1, DYNC1I2, DYNC1LI1, DYNC1LI2) + RAB7A/RAB7B + RILP --- the complex of TUBAL3 group (TUBAL3, TUBA8, 135450015 [TUBA], 135450016 [TUBA], 135451972 [TUBA], 135458018 [TUBA], 135459184 [TUBA], 135459199 [TUBA], 135459256 [TUBA]) + TUBB6 group (TUBB6, TUBB3, TUBB4B, TUBB1, 135444139 [TUBB], 135444140 [TUBB], 135460957 [TUBB])
  TUBAL3 group --- TUBB6 group

Genes:
  PIK3C3 (135459461): phosphatidylinositol 3-kinase [K00914; EC 2.7.1.137]
  PIKFYVE (135450050): 1-phosphatidylinositol-3-phosphate 5-kinase [K00921; EC 2.7.1.150]
  PIK3CA (135451442): phosphatidylinositol-4,5-bisphosphate 3-kinase catalytic subunit alpha/beta/delta [K00922; EC 2.7.1.153]
  PIK3CB (135451673): phosphatidylinositol-4,5-bisphosphate 3-kinase catalytic subunit alpha/beta/delta [K00922; EC 2.7.1.153]
  PIK3CD (135456710): phosphatidylinositol-4,5-bisphosphate 3-kinase catalytic subunit alpha/beta/delta [K00922; EC 2.7.1.153]
  CTSB (135446239): cathepsin B [K01363; EC 3.4.22.1]
  CTSL (135459896): cathepsin L [K01365; EC 3.4.22.15]
  135457724: cathepsin S [K01368; EC 3.4.22.27]
  135457673: cathepsin K [K01371; EC 3.4.22.38]
  CTSD (135448591): cathepsin D [K01379; EC 3.4.23.5]
  DNM3 (135451205): dynamin 1/3 [K01528; EC 3.6.5.5]
  DNM1 (135455141): dynamin 1/3 [K01528; EC 3.6.5.5]
  ATP6V1H (135444431): V-type H+-transporting ATPase subunit H [K02144]
  ATP6V1A (135452617): V-type H+-transporting ATPase subunit A [K02145; EC 7.1.2.2]
  135457712: V-type H+-transporting ATPase subunit A [K02145; EC 7.1.2.2]
  ATP6V0D2 (135443374): V-type H+-transporting ATPase subunit d [K02146]
  ATP6V0D1 (135452626): V-type H+-transporting ATPase subunit d [K02146]
  ATP6V1B1 (135447530): V-type H+-transporting ATPase subunit B [K02147]
  ATP6V1B2 (135456984): V-type H+-transporting ATPase subunit B [K02147]
  ATP6V1C1 (135444548): V-type H+-transporting ATPase subunit C [K02148]
  ATP6V1C2 (135445366): V-type H+-transporting ATPase subunit C [K02148]
  ATP6V1D (135448108): V-type H+-transporting ATPase subunit D [K02149]
  ATP6V1E1 (135459579): V-type H+-transporting ATPase subunit E [K02150]
  ATP6V1F (135442876): V-type H+-transporting ATPase subunit F [K02151]
  ATP6V1G3 (135451066): V-type H+-transporting ATPase subunit G [K02152]
  ATP6V1G1 (135455089): V-type H+-transporting ATPase subunit G [K02152]
  ATP6V0E2 (135449384): V-type H+-transporting ATPase subunit e [K02153]
  ATP6V0E1 (135453759): V-type H+-transporting ATPase subunit e [K02153]
  TCIRG1 (135448867): V-type H+-transporting ATPase subunit a [K02154]
  ATP6V0A2 (135454532): V-type H+-transporting ATPase subunit a [K02154]
  ATP6V0A4 (135456546): V-type H+-transporting ATPase subunit a [K02154]
  ATP6V0A1 (135458622): V-type H+-transporting ATPase subunit a [K02154]
  ATP6V0C (135454123): V-type H+-transporting ATPase 16kDa proteolipid subunit [K02155]
  PIK3R3 (135451300): phosphoinositide-3-kinase regulatory subunit alpha/beta/delta [K02649]
  PIK3R2 (135458779): phosphoinositide-3-kinase regulatory subunit alpha/beta/delta [K02649]
  PIK3R1 (135459365): phosphoinositide-3-kinase regulatory subunit alpha/beta/delta [K02649]
  ATP6V0B (135451158): V-type H+-transporting ATPase 21kDa proteolipid subunit [K03661]
  135441824: V-type H+-transporting ATPase S1 subunit [K03662]
  ATP6AP1 (135442664): V-type H+-transporting ATPase S1 subunit [K03662]
  CR1 (135457959): complement component (3b/4b) receptor 1 [K04011]
  RAC1 (135454243): Ras-related C3 botulinum toxin substrate 1 [K04392]
  DCTN1 (135447199): dynactin subunit 1 isoform X1 [K04648]
  THBS2 (135445707): thrombospondin 2/3/4/5 [K04659]
  THBS3 (135457894): thrombospondin 2/3/4/5 [K04659]
  COMP (135458846): thrombospondin 2/3/4/5 [K04659]
  THBS4 (135459368): thrombospondin 2/3/4/5 [K04659]
  CFTR (135457804): cystic fibrosis transmembrane conductance regulator [K05031; EC 5.6.1.6]
  135447251: toll-like receptor 1 [K05398]
  135460887: ATP-binding cassette, subfamily B (MDR/TAP), member 2 [K05653; EC 7.4.2.14]
  135460885: ATP-binding cassette, subfamily B (MDR/TAP), member 3 [K05654; EC 7.4.2.14]
  135452482: actin, cytoplasmic type 5 [K05692]
  ACTB (135454020): actin, cytoplasmic 1 [K05692]
  ACTG1 (135455341): actin, cytoplasmic 2 [K05692]
  ITGB1 (135443615): integrin beta 1 [K05719]
  SYK (135459528): spleen tyrosine kinase [K05855; EC 2.7.10.2]
  CD36 (135442767): CD36 antigen [K06259]
  ITGB2 (135450544): integrin beta 2 [K06464]
  135461230: low affinity immunoglobulin gamma Fc receptor II-a [K06472]
  ITGA2 (135459994): integrin alpha 2 [K06481]
  ITGA5 (135459063): integrin alpha 5 [K06484]
  ITGAV (135450070): integrin alpha V [K06487]
  ITGB3 (135458623): integrin beta 3 [K06493]
  CD63 (135459058): CD63 antigen [K06497]
  LAMP1 (135446081): lysosomal-associated membrane protein 1/2 [K06528]
  LAMP2 (135447557): lysosomal-associated membrane protein 1/2 [K06528]
  135443683: macrophage mannose receptor 1-like isoform X1 [K06560]
  ITGB5 (135450560): integrin beta 5 [K06588]
  135441506: class II histocompatibility antigen, B-L beta chain-like [K06752]
  135441649: HLA class II histocompatibility antigen, DM alpha chain [K06752]
  135441660: class II histocompatibility antigen, B-L beta chain-like [K06752]
  135460999: HLA class II histocompatibility antigen, DR beta 4 chain-like [K06752]
  SEC61G (135443992): protein transport protein SEC61 subunit gamma and related proteins [K07342]
  135450015: tubulin alpha-5 chain [K07374]
  135450016: tubulin alpha-4A chain-like [K07374]
  135451972: tubulin alpha-3 chain-like [K07374]
  135458018: tubulin alpha-8 chain [K07374]
  TUBAL3 (135458228): tubulin alpha chain-like 3 [K07374]
  135459184: tubulin alpha-1B chain [K07374]
  135459199: tubulin alpha-1A chain [K07374]
  135459256: tubulin alpha-1C chain [K07374]
  TUBA8 (135459472): tubulin alpha-8 chain [K07374]
  135444139: tubulin beta-2 chain [K07375]
  135444140: tubulin beta-1 chain [K07375]
  TUBB6 (135444333): tubulin beta-6 chain [K07375]
  TUBB3 (135452666): tubulin beta-3 chain [K07375]
  TUBB4B (135454872): tubulin beta-4B chain [K07375]
  TUBB1 (135456342): tubulin beta-1 chain [K07375]
  135460957: tubulin beta chain [K07375]
  RAC2 (135457538): Ras-related C3 botulinum toxin substrate 2 [K07860]
  RAB27A (135452444): Ras-related protein Rab-27A [K07885]
  RAB5A (135443860): Ras-related protein Rab-5A [K07887]
  RAB5B (135459089): Ras-related protein Rab-5B [K07888]
  RAB5C (135458401): Ras-related protein Rab-5C [K07889]
  RAB7A (135453461): Ras-related protein Rab-7A [K07897; EC 3.6.5.2]
  RAB7B (135458090): Ras-related protein Rab-7B [K07898]
  135452645: cytochrome b-245, alpha polypeptide [K08009]
  NCF2 (135450977): neutrophil cytosolic factor 2 [K08010]
  NCF1 (135455728): neutrophil cytosolic factor 1 [K08011]
  NCF4 (135442558): neutrophil cytosolic factor 4 [K08012]
  CANX (135453620): calnexin [K08054]
  CALR (135460461): calreticulin [K08057]
  PIK3R4 (135443906): phosphoinositide-3-kinase, regulatory subunit 4 [K08333; EC 2.7.11.1]
  BECN1 (135458545): beclin [K08334]
  ATG12 (135459444): ubiquitin-like protein ATG12 [K08336]
  ATG7 (135453320): ubiquitin-like modifier-activating enzyme ATG7 [K08337]
  ATG5 (135446209): autophagy-related protein 5 [K08339]
  GABARAPL1 (135442098): GABA(A) receptor-associated protein [K08341]
  GABARAPL2 (135452610): GABA(A) receptor-associated protein [K08341]
  GABARAP (135460789): GABA(A) receptor-associated protein [K08341]
  ATG4A (135447988): cysteine protease ATG4 [K08342; EC 3.4.22.-]
  ATG4C (135451016): cysteine protease ATG4 [K08342; EC 3.4.22.-]
  ATG4B (135451466): cysteine protease ATG4 [K08342; EC 3.4.22.-]
  ATG4D (135460440): cysteine protease ATG4 [K08342; EC 3.4.22.-]
  ATG3 (135452014): ubiquitin-like-conjugating enzyme ATG3 [K08343]
  STX7 (135445523): syntaxin 7 [K08488]
  STX18 (135447055): syntaxin 18 [K08492]
  SNAP23 (135448181): synaptosomal-associated protein 23 [K08508]
  VAMP7 (135447846): vesicle-associated membrane protein 7 [K08515]
  SEC22B (135451140): vesicle transport protein SEC22 [K08517]
  SEC61B (135444284): protein transport protein SEC61 subunit beta [K09481]
  COLEC12 (135444376): collectin sub-family member 12 [K10062]
  135449780: pulmonary surfactant-associated protein A [K10067]
  SFTPD (135449827): pulmonary surfactant-associated protein A [K10067]
  M6PR (135451495): cation-dependent mannose-6-phosphate receptor [K10089]
  FCN2 (135454967): ficolin [K10104]
  135446672: toll-like receptor 2 [K10159]
  TLR2 (135447324): toll-like receptor 2 [K10159]
  TLR4 (135454965): toll-like receptor 4 [K10160]
  135447250: toll-like receptor 6 [K10169]
  DYNC1H1 (135448480): cytoplasmic dynein 1 heavy chain 1 [K10413]
  DYNC2H1 (135450390): cytoplasmic dynein 2 heavy chain 1 [K10414]
  DYNC1I1 (135443748): cytoplasmic dynein 1 intermediate chain 1 isoform X1 [K10415]
  DYNC1I2 (135450682): cytoplasmic dynein 1 intermediate chain 2 isoform X1 [K10415]
  DYNC1LI1 (135443887): cytoplasmic dynein 1 light intermediate chain 1 [K10416]
  DYNC1LI2 (135452781): cytoplasmic dynein 1 light intermediate chain 2 [K10416]
  DYNC2LI1 (135445860): cytoplasmic dynein 2 light intermediate chain 1 isoform X1 [K10417]
  DYNLL1 (135454651): dynein light chain LC8-type [K10418]
  135454665: dynein light chain LC8-type [K10418]
  DYNLL2 (135455765): dynein light chain LC8-type [K10418]
  DYNLRB1 (135456283): dynein light chain roadblock-type [K10419]
  DYNLT3 (135444708): dynein light chain Tctex-type 1/3 [K10420]
  DYNLT1 (135444879): dynein light chain Tctex-type 1/3 [K10420]
  DCTN2 (135459132): dynactin subunit 2 [K10424]
  DCTN3 (135459940): dynactin subunit 3 [K10425]
  DCTN4 (135453689): dynactin subunit 4 isoform X1 [K10426]
  DCTN5 (135453990): dynactin subunit 5 [K10427]
  DCTN6 (135446905): dynactin subunit 6 [K10428]
  MAP1LC3C (135444907): microtubule-associated protein 1 light chain [K10435]
  MAP1LC3B (135452562): microtubule-associated protein 1 light chain [K10435]
  MAP1LC3A (135456103): microtubule-associated protein 1 light chain [K10435]
  SEC61A2 (135442800): protein transport protein SEC61 subunit alpha [K10956]
  SEC61A1 (135453247): protein transport protein SEC61 subunit alpha [K10956]
  ANPEP (135452234): aminopeptidase N [K11140; EC 3.4.11.2]
  HGS (135455328): hepatocyte growth factor-regulated tyrosine kinase substrate [K12182]
  EEA1 (135442345): early endosome antigen 1 [K12478]
  NOS1 (135454488): nitric-oxide synthase, brain [K13240; EC 1.14.13.39]
  135460573: syntaxin 4 [K13502]
  135451416: vesicle-associated membrane protein 2 [K13504]
  VAMP2 (135460878): vesicle-associated membrane protein 2 [K13504]
  VAMP3 (135456602): vesicle-associated membrane protein 3 [K13505]
  STX12 (135457302): syntaxin 12/13 [K13813]
  RILP (135455764): Rab-interacting lysosomal protein [K13883]
  MARCO (135450335): macrophage receptor with collagenous structure [K13884]
  SCARB1 (135454440): scavenger receptor class B, member 1 [K13885]
  LYZ (135458098): lysozyme C [K13915; EC 3.2.1.17]
  ACTR1A (135449655): alpha-centractin [K16575]
  ACTR10 (135449168): actin-related protein 10 [K16576]
  THBS1 (135448474): thrombospondin 1 [K16857]
  ATG16L1 (135451539): autophagy-related protein 16-1 [K17890]
  RUBCN (135451703): run domain Beclin-1 interacting and cysteine-rich containing protein [K19330]
  RABGEF1 (135455625): Rab5 GDP/GTP exchange factor [K20131]
  OSBPL1A (135444394): oxysterol-binding protein-related protein 1/2 [K20174]
  OSBPL2 (135456255): oxysterol-binding protein-related protein 1/2 [K20174]
  VPS11 (135457543): vacuolar protein sorting-associated protein 11 [K20179]
  VPS16 (135447201): vacuolar protein sorting-associated protein 16 [K20180]
  VPS18 (135448574): vacuolar protein sorting-associated protein 18 [K20181]
  VPS33A (135454494): vacuolar protein sorting-associated protein 33A [K20182]
  VPS39 (135448371): Vam6/Vps39-like protein vacuolar protein sorting-associated protein 39 [K20183]
  VPS41 (135444012): vacuolar protein sorting-associated protein 41 [K20184]
  MON1A (135453057): vacuolar fusion protein MON1 [K20195]
  135460277: vacuolar fusion protein MON1 [K20195]
  UVRAG (135454295): UV radiation resistance-associated gene protein [K21249]
  CYBB (135444029): NADPH oxidase 2 [K21421; EC 1.-.-.-]
  HVCN1 (135454576): voltage-gated hydrogen channel 1 [K22644]
  DNM2 (135460445): dynamin 2 [K23484; EC 3.6.5.5]
  135456210: bactericidal permeability-increasing protein-like isoform X1 [K25374]
  135453866: T-cell immunoglobulin and mucin domain-containing protein 4 [K26936]
  CCZ1 (135454116): vacuolar fusion protein CCZ1, animal type [K27045]
  GAPVD1 (135454878): GTPase-activating protein and VPS9 domain-containing protein 1 [K27566]
